Cell cycle organisation > mitosis and meiosis > metaphase to anaphase transition > Anaphase-Promoting Complex/Cyclosome (APC/C)-dependent ubiquitination
Oryza sativa ssp. japonica, MapMan bin assignment (PLAZA 5.0)

Identifier: 13.3.3.1
Parent bin: Cell cycle organisation > mitosis and meiosis > metaphase to anaphase transition
Child terms with annotated genes: Cell cycle organisation > mitosis and meiosis > metaphase to anaphase transition > Anaphase-Promoting Complex/Cyclosome (APC/C)-dependent ubiquitination > APC/C E3 ubiquitin protein ligase complex (11); Cell cycle organisation > mitosis and meiosis > metaphase to anaphase transition > Anaphase-Promoting Complex/Cyclosome (APC/C)-dependent ubiquitination > E2 ubiquitin-conjugating protein (1); Cell cycle organisation > mitosis and meiosis > metaphase to anaphase transition > Anaphase-Promoting Complex/Cyclosome (APC/C)-dependent ubiquitination > activator protein (FZR) (2); Cell cycle organisation > mitosis and meiosis > metaphase to anaphase transition > Anaphase-Promoting Complex/Cyclosome (APC/C)-dependent ubiquitination > activator protein (CDC20) (3); Cell cycle organisation > mitosis and meiosis > metaphase to anaphase transition > Anaphase-Promoting Complex/Cyclosome (APC/C)-dependent ubiquitination > regulatory protein (OSD1/UVI4) (2)

Cell cycle organisation > mitosis and meiosis > metaphase to anaphase transition > Anaphase-Promoting Complex/Cyclosome (APC/C)-dependent ubiquitination > APC/C E3 ubiquitin protein ligase complex (11):
LOC4330199, LOC4336204, LOC9267792, LOC4332583, LOC4338511, LOC4330947, LOC9272104, LOC4341553, LOC4339716, LOC4352845, LOC4337822

Cell cycle organisation > mitosis and meiosis > metaphase to anaphase transition > Anaphase-Promoting Complex/Cyclosome (APC/C)-dependent ubiquitination > E2 ubiquitin-conjugating protein (1):
LOC4325174

Cell cycle organisation > mitosis and meiosis > metaphase to anaphase transition > Anaphase-Promoting Complex/Cyclosome (APC/C)-dependent ubiquitination > activator protein (FZR) (2):
LOC4331448, LOC4326397

Cell cycle organisation > mitosis and meiosis > metaphase to anaphase transition > Anaphase-Promoting Complex/Cyclosome (APC/C)-dependent ubiquitination > activator protein (CDC20) (3):
LOC4330430, LOC4336870, LOC4346480

Cell cycle organisation > mitosis and meiosis > metaphase to anaphase transition > Anaphase-Promoting Complex/Cyclosome (APC/C)-dependent ubiquitination > regulatory protein (OSD1/UVI4) (2):
LOC4336133, LOC9272490
